Organism: Ostreococcus lucimarinus
Source: MapMan bin assignment (Mercator4 X4, Ensembl Plants 39)

Genes assigned to this bin (1):
- OSTLU_5668 (predicted protein)

MapMan bin: Coenzyme metabolism > tetrapyrrol biosynthesis > uroporphyrinogen III formation > uroporphyrinogen III synthase
Identifier: 7.12.2.3
Parent bin: Coenzyme metabolism > tetrapyrrol biosynthesis > uroporphyrinogen III formation
